MapMan bin: Nutrient uptake > phosphorus assimilation > phosphate homeostasis > E2 ubiquitin-conjugating protein (PHO2)
Species: Spirodela polyrhiza
Database: MapMan bin assignment (MapMan store resource 545)
Identifier: 25.3.3.1
Parent bin: Nutrient uptake > phosphorus assimilation > phosphate homeostasis

Genes assigned to this bin (3):
- spipo1g0069100
- spipo11g0041600
- spipo26g0029900
